Gut microbiome atlas model msp_0826: Pyruvate metabolism
Organism: unclassified Anaeroplasmataceae (metagenomic species pangenome msp_0826)
8 reactions.
The model file names no subsystems; reactions are grouped by the subsystem or pathway that their identifiers have in BiGG, VMH, KEGG or MetaCyc, so a group may be only a fragment of its pathway.

1. ATP:pyruvate,orthophosphate phosphotransferase (rxn00151), EC 2.7.9.1
   PPi + AMP + Phosphoenolpyruvate → ATP + Phosphate + Pyruvate + H+  (cytosol)

2. Acetyl-CoA:formate C-acetyltransferase (rxn00157), EC 2.3.1.54
   CoA + Pyruvate → Acetyl-CoA + Formate  (cytosol)

3. (S)-Malate:NADP+ oxidoreductase(oxaloacetate-decarboxylating) (rxn00159), EC 1.1.1.38, 1.1.1.39, 1.1.1.40, 4.1.1.3
   NAD + L-Malate ⇌ NADH + CO2 + Pyruvate  (cytosol)

4. (S)-Malate:NADP+ oxidoreductase(oxaloacetate-decarboxylating) (rxn00161), EC 1.1.1.38, 1.1.1.39, 1.1.1.40, 4.1.1.3
   NADP + L-Malate ⇌ NADPH + CO2 + Pyruvate  (cytosol)

5. (R)-Lactate:NAD+ oxidoreductase (rxn00500), EC 1.1.1.28
   NADH + Pyruvate + H+ → NAD + D-Lactate  (cytosol)

6. Oxaloacetate carboxy-lyase (rxn00162), EC 4.1.1.3
   Oxaloacetate + H+ → CO2 + Pyruvate  (cytosol)

7. S-(2-Hydroxyacyl)glutathione hydrolase (rxn01274), EC 3.1.2.6
   H2O + (R)-S-Lactoylglutathione → GSH + H+ + D-Lactate  (cytosol)

8. NTP:pyruvate O2-phosphotransferase (rxn01667), EC 2.7.1.40
   Phosphoenolpyruvate + NDP → Pyruvate + NTP  (cytosol)